EMBL GEMs Mastigocladus laminosus UU774: Tyrosine, Tryptophan, and Phenylalanine Metabolism
Organism: Mastigocladus laminosus UU774
17 reactions and 25 genes.
The model file names no subsystems; reactions are grouped by the subsystem or pathway that their identifiers have in BiGG, VMH, KEGG or MetaCyc, so a group may be only a fragment of its pathway.

1. 3-deoxy-D-arabino-heptulosonate 7-phosphate synthetase, EC 2.5.1.54
   D-Erythrose 4-phosphate + H2O + Phosphoenolpyruvate => 2-Dehydro-3-deoxy-D-arabino-heptonate 7-phosphate + Phosphate  (cytosol)
   Genes: WP_017308490.1 or WP_044446411.1 or WP_044450140.1 or WP_044453139.1

2. 3-dehydroquinate synthase, EC 4.2.3.4
   2-Dehydro-3-deoxy-D-arabino-heptonate 7-phosphate => 3-Dehydroquinate + Phosphate  (cytosol)
   Genes: WP_044450639.1

3. Quinate dehydrogenase, EC 1.1.1.282
   Nicotinamide adenine dinucleotide + Quinate <=> 3-Dehydroquinate + 2 H+ + Nicotinamide adenine dinucleotide - reduced  (cytosol)

4. Phenylalanine transaminase, EC 2.6.1.9
   2-Oxoglutarate + L-Phenylalanine <=> L-Glutamate + Phenylpyruvate  (cytosol)
   Genes: WP_044447024.1 or WP_044450071.1 or WP_044451207.1 or WP_072046758.1 or WP_072046914.1 or WP_072046983.1

5. Tyrosine transaminase, EC 2.6.1.1, 2.6.1.5, 2.6.1.57
   2-Oxoglutarate + L-Tyrosine <=> 3-(4-Hydroxyphenyl)pyruvate + L-Glutamate  (cytosol)
   Genes: WP_044447024.1 or WP_044450071.1 or WP_044451207.1 or WP_072046758.1 or WP_072046914.1

6. Shikimate dehydrogenase, EC 1.1.1.282
   3-Dehydroshikimate + H+ + Nicotinamide adenine dinucleotide phosphate - reduced <=> Nicotinamide adenine dinucleotide phosphate + Shikimate  (cytosol)
   Genes: WP_044447033.1

7. Shikimate kinase, EC 2.7.1.71
   ATP + Shikimate => ADP + H+ + Shikimate 5-phosphate  (cytosol)

8. 3-phosphoshikimate 1-carboxyvinyltransferase, EC 2.5.1.19
   Phosphoenolpyruvate + Shikimate 5-phosphate <=> 5-O-(1-Carboxyvinyl)-3-phosphoshikimate + Phosphate  (cytosol)
   Genes: WP_044447635.1 or WP_082068362.1

9. Chorismate synthase, EC 4.2.3.5
   5-O-(1-Carboxyvinyl)-3-phosphoshikimate => Chorismate + Phosphate  (cytosol)
   Genes: WP_044446710.1 or WP_044449430.1

10. Anthranilate synthase, EC 4.1.3.27
   Chorismate + L-Glutamine => Anthranilate + L-Glutamate + H+ + Pyruvate  (cytosol)
   Genes: WP_044446459.1 or (WP_044446459.1 and WP_082068586.1) or (WP_077166368.1 and WP_082068586.1)

11. Anthranilate phosphoribosyltransferase, EC 2.4.2.18
   Anthranilate + 5-Phospho-alpha-D-ribose 1-diphosphate => Diphosphate + N-(5-Phospho-D-ribosyl)anthranilate  (cytosol)
   Genes: WP_044446459.1 or WP_044452453.1 or WP_082068586.1

12. Phosphoribosylanthranilate isomerase (irreversible), EC 5.3.1.24
   N-(5-Phospho-D-ribosyl)anthranilate => 1-(2-Carboxyphenylamino)-1-deoxy-D-ribulose 5-phosphate  (cytosol)
   Genes: WP_044452843.1

13. Indole-3-glycerol-phosphate synthase, EC 4.1.1.48
   1-(2-Carboxyphenylamino)-1-deoxy-D-ribulose 5-phosphate + H+ => C'-(3-Indolyl)-glycerol 3-phosphate + CO2 + H2O  (cytosol)
   Genes: WP_044446457.1

14. Tryptophan synthase (indoleglycerol phosphate), EC 4.2.1.20
   C'-(3-Indolyl)-glycerol 3-phosphate + L-Serine => Glyceraldehyde 3-phosphate + H2O + L-Tryptophan  (cytosol)
   Genes: WP_017309875.1 and WP_044450694.1

15. Chorismate mutase, EC 5.4.99.5
   Chorismate => Prephenate  (cytosol)
   Genes: WP_044453139.1

16. Prephenate dehydrogenase, EC 1.3.1.12
   Nicotinamide adenine dinucleotide + Prephenate => 3-(4-Hydroxyphenyl)pyruvate + CO2 + Nicotinamide adenine dinucleotide - reduced  (cytosol)
   Genes: WP_044446408.1 or WP_082068362.1

17. Prephenate dehydratase, EC 4.2.1.91
   H+ + Prephenate => CO2 + H2O + Phenylpyruvate  (cytosol)

Genes: WP_044446459.1, WP_044452453.1, WP_082068586.1, WP_077166368.1, WP_044453139.1, WP_044446710.1, WP_044449430.1, WP_017308490.1, WP_044446411.1, WP_044450140.1, WP_044450639.1, WP_044446457.1, WP_044447024.1, WP_044450071.1, WP_044451207.1, WP_072046758.1, WP_072046914.1, WP_072046983.1, WP_044446408.1, WP_082068362.1, WP_044452843.1, WP_044447635.1, WP_044447033.1, WP_017309875.1, WP_044450694.1